OPUNC09G11150 targets (part 2 of 4)
Oryza punctata, PlantRegMap

Method: promoter scan with the factor's binding motif, no further support

Genes with the motif in their promoter, continued:
OPUNC02G27650, OPUNC02G27670, OPUNC02G27710, OPUNC02G27800, OPUNC02G27920, OPUNC02G27930, OPUNC02G27940, OPUNC02G28020, OPUNC02G28050, OPUNC02G28080, OPUNC02G28100, OPUNC02G28210, OPUNC02G28220, OPUNC02G28280, OPUNC02G28310, OPUNC02G28330, OPUNC02G28340, OPUNC02G28430, OPUNC02G28450, OPUNC02G28460, OPUNC02G28470, OPUNC02G28520, OPUNC02G28730, OPUNC02G28760, OPUNC02G28770,
OPUNC02G28940, OPUNC02G28950, OPUNC02G28960, OPUNC02G28980, OPUNC02G28990, OPUNC02G29130, OPUNC02G29180, OPUNC02G29200, OPUNC02G29210, OPUNC02G29490, OPUNC02G29500, OPUNC02G29620, OPUNC02G29670, OPUNC02G29790, OPUNC02G29850, OPUNC02G30340, OPUNC02G30390, OPUNC02G30400, OPUNC02G30410, OPUNC02G30430, OPUNC02G30570, OPUNC02G30610, OPUNC02G30630, OPUNC02G30680, OPUNC02G30750,
OPUNC02G30780, OPUNC02G30810, OPUNC02G30830, OPUNC02G30920, OPUNC02G30940, OPUNC02G31020, OPUNC02G31070, OPUNC02G31140, OPUNC02G31150, OPUNC02G31170, OPUNC02G31180, OPUNC02G31220, OPUNC02G31240, OPUNC02G31270, OPUNC02G31280, OPUNC02G31290, OPUNC02G31330, OPUNC02G31340, OPUNC02G31390, OPUNC02G31420, OPUNC02G31430, OPUNC02G31500, OPUNC02G31510, OPUNC02G31560, OPUNC02G31660,
OPUNC02G31670, OPUNC02G31710, OPUNC02G31720, OPUNC02G31760, OPUNC02G31800, OPUNC02G31830, OPUNC02G31840, OPUNC02G31850, OPUNC02G31890, OPUNC02G31940, OPUNC02G32020, OPUNC02G32170, OPUNC02G32180, OPUNC02G32190, OPUNC02G32310, OPUNC02G32350, OPUNC02G32450, OPUNC02G32480, OPUNC02G32490, OPUNC02G32510, OPUNC02G32520, OPUNC02G32540, OPUNC02G32550, OPUNC02G32600, OPUNC02G32660,
OPUNC02G32680, OPUNC02G32690, OPUNC02G32810, OPUNC02G32850, OPUNC02G32870, OPUNC02G32880, OPUNC02G32930, OPUNC02G32940, OPUNC02G32950, OPUNC02G32990, OPUNC02G33030, OPUNC02G33040, OPUNC02G33050, OPUNC02G33100, OPUNC02G33130, OPUNC02G33140, OPUNC02G33160, OPUNC02G33200, OPUNC02G33210, OPUNC02G33260, OPUNC02G33270, OPUNC02G33320, OPUNC02G33340, OPUNC02G33350, OPUNC02G33390,
OPUNC02G33430, OPUNC02G33480, OPUNC02G33530, OPUNC02G33540, OPUNC02G33650, OPUNC02G33660, OPUNC02G33720, OPUNC02G33840, OPUNC02G33850, OPUNC02G33970, OPUNC02G34010, OPUNC02G34020, OPUNC02G34040, OPUNC02G34130, OPUNC02G34200, OPUNC02G34220, OPUNC02G34240, OPUNC02G34250, OPUNC02G34260, OPUNC02G34330, OPUNC02G34340, OPUNC02G34370, OPUNC02G34410, OPUNC02G34440, OPUNC02G34450,
OPUNC02G34560, OPUNC02G34600, OPUNC02G34660, OPUNC02G34680, OPUNC02G34730, OPUNC02G34750, OPUNC02G34770, OPUNC02G34850, OPUNC02G34940, OPUNC02G35050, OPUNC02G35090, OPUNC02G35130, OPUNC02G35150, OPUNC02G35160, OPUNC02G35190, OPUNC02G35210, OPUNC02G35230, OPUNC02G35330, OPUNC02G35400, OPUNC02G35460, OPUNC02G35470, OPUNC02G35480, OPUNC02G35520, OPUNC02G35590, OPUNC02G35630,
OPUNC02G35650, OPUNC02G35690, OPUNC02G35710, OPUNC02G35720, OPUNC03G00050, OPUNC03G00060, OPUNC03G00070, OPUNC03G00080, OPUNC03G00090, OPUNC03G00100, OPUNC03G00110, OPUNC03G00220, OPUNC03G00300, OPUNC03G00330, OPUNC03G00340, OPUNC03G00370, OPUNC03G00520, OPUNC03G00540, OPUNC03G00580, OPUNC03G00640, OPUNC03G00680, OPUNC03G00770, OPUNC03G00780, OPUNC03G00790, OPUNC03G00810,
OPUNC03G00910, OPUNC03G00960, OPUNC03G00990, OPUNC03G01010, OPUNC03G01060, OPUNC03G01080, OPUNC03G01170, OPUNC03G01220, OPUNC03G01300, OPUNC03G01330, OPUNC03G01390, OPUNC03G01430, OPUNC03G01470, OPUNC03G01580, OPUNC03G01590, OPUNC03G01670, OPUNC03G01730, OPUNC03G01740, OPUNC03G01870, OPUNC03G01910, OPUNC03G01940, OPUNC03G01990, OPUNC03G02010, OPUNC03G02090, OPUNC03G02120,
OPUNC03G02170, OPUNC03G02220, OPUNC03G02250, OPUNC03G02270, OPUNC03G02420, OPUNC03G02440, OPUNC03G02450, OPUNC03G02480, OPUNC03G02490, OPUNC03G02500, OPUNC03G02540, OPUNC03G02580, OPUNC03G02690, OPUNC03G02720, OPUNC03G02850, OPUNC03G02910, OPUNC03G02990, OPUNC03G03010, OPUNC03G03110, OPUNC03G03120, OPUNC03G03130, OPUNC03G03180, OPUNC03G03260, OPUNC03G03360, OPUNC03G03430,
OPUNC03G03460, OPUNC03G03570, OPUNC03G03590, OPUNC03G03600, OPUNC03G03650, OPUNC03G03690, OPUNC03G03720, OPUNC03G03770, OPUNC03G03910, OPUNC03G03930, OPUNC03G03950, OPUNC03G03970, OPUNC03G03980, OPUNC03G04010, OPUNC03G04050, OPUNC03G04090, OPUNC03G04130, OPUNC03G04140, OPUNC03G04230, OPUNC03G04240, OPUNC03G04250, OPUNC03G04350, OPUNC03G04370, OPUNC03G04420, OPUNC03G04510,
OPUNC03G04560, OPUNC03G04620, OPUNC03G04650, OPUNC03G04660, OPUNC03G04670, OPUNC03G04690, OPUNC03G04700, OPUNC03G04810, OPUNC03G04850, OPUNC03G04870, OPUNC03G04900, OPUNC03G04920, OPUNC03G04990, OPUNC03G05080, OPUNC03G05110, OPUNC03G05210, OPUNC03G05250, OPUNC03G05310, OPUNC03G05340, OPUNC03G05380, OPUNC03G05510, OPUNC03G05520, OPUNC03G05580, OPUNC03G05610, OPUNC03G05640,
OPUNC03G05660, OPUNC03G05750, OPUNC03G05850, OPUNC03G05870, OPUNC03G05920, OPUNC03G05970, OPUNC03G06040, OPUNC03G06060, OPUNC03G06100, OPUNC03G06120, OPUNC03G06130, OPUNC03G06140, OPUNC03G06240, OPUNC03G06290, OPUNC03G06350, OPUNC03G06380, OPUNC03G06480, OPUNC03G06510, OPUNC03G06530, OPUNC03G06540, OPUNC03G06620, OPUNC03G06640, OPUNC03G06670, OPUNC03G06780, OPUNC03G06880,
OPUNC03G06890, OPUNC03G06910, OPUNC03G06950, OPUNC03G06970, OPUNC03G06980, OPUNC03G07030, OPUNC03G07040, OPUNC03G07060, OPUNC03G07090, OPUNC03G07110, OPUNC03G07120, OPUNC03G07150, OPUNC03G07170, OPUNC03G07180, OPUNC03G07250, OPUNC03G07270, OPUNC03G07310, OPUNC03G07320, OPUNC03G07360, OPUNC03G07390, OPUNC03G07430, OPUNC03G07530, OPUNC03G07550, OPUNC03G07570, OPUNC03G07630,
OPUNC03G07710, OPUNC03G07730, OPUNC03G07860, OPUNC03G07980, OPUNC03G08000, OPUNC03G08050, OPUNC03G08130, OPUNC03G08230, OPUNC03G08250, OPUNC03G08280, OPUNC03G08310, OPUNC03G08350, OPUNC03G08380, OPUNC03G08390, OPUNC03G08400, OPUNC03G08450, OPUNC03G08570, OPUNC03G08650, OPUNC03G08830, OPUNC03G08980, OPUNC03G09010, OPUNC03G09060, OPUNC03G09090, OPUNC03G09160, OPUNC03G09210,
OPUNC03G09390, OPUNC03G09440, OPUNC03G09450, OPUNC03G09480, OPUNC03G09530, OPUNC03G09550, OPUNC03G09580, OPUNC03G09600, OPUNC03G09610, OPUNC03G09630, OPUNC03G09640, OPUNC03G09680, OPUNC03G09730, OPUNC03G09810, OPUNC03G09890, OPUNC03G09910, OPUNC03G09980, OPUNC03G10040, OPUNC03G10080, OPUNC03G10140, OPUNC03G10290, OPUNC03G10300, OPUNC03G10330, OPUNC03G10390, OPUNC03G10470,
OPUNC03G10510, OPUNC03G10570, OPUNC03G10800, OPUNC03G10970, OPUNC03G10990, OPUNC03G11000, OPUNC03G11060, OPUNC03G11100, OPUNC03G11130, OPUNC03G11160, OPUNC03G11180, OPUNC03G11260, OPUNC03G11300, OPUNC03G11370, OPUNC03G11550, OPUNC03G11580, OPUNC03G11620, OPUNC03G11640, OPUNC03G11650, OPUNC03G11740, OPUNC03G11840, OPUNC03G11860, OPUNC03G11950, OPUNC03G11960, OPUNC03G12010,
OPUNC03G12080, OPUNC03G12140, OPUNC03G12200, OPUNC03G12230, OPUNC03G12250, OPUNC03G12340, OPUNC03G12390, OPUNC03G12450, OPUNC03G12480, OPUNC03G12550, OPUNC03G12570, OPUNC03G12620, OPUNC03G12630, OPUNC03G12640, OPUNC03G12660, OPUNC03G12670, OPUNC03G12820, OPUNC03G12890, OPUNC03G12900, OPUNC03G12940, OPUNC03G12970, OPUNC03G12980, OPUNC03G13070, OPUNC03G13090, OPUNC03G13100,
OPUNC03G13130, OPUNC03G13160, OPUNC03G13170, OPUNC03G13180, OPUNC03G13220, OPUNC03G13280, OPUNC03G13300, OPUNC03G13310, OPUNC03G13340, OPUNC03G13350, OPUNC03G13360, OPUNC03G13410, OPUNC03G13520, OPUNC03G13530, OPUNC03G13660, OPUNC03G13670, OPUNC03G13690, OPUNC03G13720, OPUNC03G13730, OPUNC03G13790, OPUNC03G13820, OPUNC03G13840, OPUNC03G13860, OPUNC03G13890, OPUNC03G13900,
OPUNC03G13940, OPUNC03G13970, OPUNC03G13990, OPUNC03G14030, OPUNC03G14080, OPUNC03G14180, OPUNC03G14190, OPUNC03G14200, OPUNC03G14210, OPUNC03G14260, OPUNC03G14270, OPUNC03G14310, OPUNC03G14330, OPUNC03G14380, OPUNC03G14460, OPUNC03G14500, OPUNC03G14560, OPUNC03G14580, OPUNC03G14630, OPUNC03G14780, OPUNC03G14920, OPUNC03G14980, OPUNC03G15000, OPUNC03G15040, OPUNC03G15050,
OPUNC03G15060, OPUNC03G15180, OPUNC03G15190, OPUNC03G15200, OPUNC03G15240, OPUNC03G15300, OPUNC03G15410, OPUNC03G15440, OPUNC03G15540, OPUNC03G15600, OPUNC03G15660, OPUNC03G15720, OPUNC03G15810, OPUNC03G15860, OPUNC03G15880, OPUNC03G15890, OPUNC03G15960, OPUNC03G15990, OPUNC03G16030, OPUNC03G16050, OPUNC03G16060, OPUNC03G16140, OPUNC03G16150, OPUNC03G16200, OPUNC03G16260,
OPUNC03G16270, OPUNC03G16300, OPUNC03G16340, OPUNC03G16350, OPUNC03G16360, OPUNC03G16380, OPUNC03G16400, OPUNC03G16450, OPUNC03G16470, OPUNC03G16480, OPUNC03G16560, OPUNC03G16580, OPUNC03G16650, OPUNC03G16660, OPUNC03G16670, OPUNC03G16690, OPUNC03G16700, OPUNC03G16720, OPUNC03G16740, OPUNC03G16780, OPUNC03G16840, OPUNC03G16950, OPUNC03G17010, OPUNC03G17020, OPUNC03G17070,
OPUNC03G17090, OPUNC03G17170, OPUNC03G17180, OPUNC03G17210, OPUNC03G17310, OPUNC03G17340, OPUNC03G17390, OPUNC03G17400, OPUNC03G17420, OPUNC03G17430, OPUNC03G17450, OPUNC03G17460, OPUNC03G17470, OPUNC03G17480, OPUNC03G17530, OPUNC03G17610, OPUNC03G17690, OPUNC03G17700, OPUNC03G17710, OPUNC03G17790, OPUNC03G17800, OPUNC03G17840, OPUNC03G17860, OPUNC03G17870, OPUNC03G17900,
OPUNC03G18010, OPUNC03G18030, OPUNC03G18050, OPUNC03G18090, OPUNC03G18200, OPUNC03G18210, OPUNC03G18240, OPUNC03G18270, OPUNC03G18280, OPUNC03G18290, OPUNC03G18300, OPUNC03G18350, OPUNC03G18400, OPUNC03G18410, OPUNC03G18450, OPUNC03G18470, OPUNC03G18610, OPUNC03G18640, OPUNC03G18710, OPUNC03G18750, OPUNC03G18760, OPUNC03G18800, OPUNC03G18820, OPUNC03G18830, OPUNC03G18840,
OPUNC03G18850, OPUNC03G18890, OPUNC03G18900, OPUNC03G18940, OPUNC03G18960, OPUNC03G18990, OPUNC03G19080, OPUNC03G19090, OPUNC03G19160, OPUNC03G19200, OPUNC03G19240, OPUNC03G19270, OPUNC03G19350, OPUNC03G19400, OPUNC03G19500, OPUNC03G19580, OPUNC03G19700, OPUNC03G19720, OPUNC03G19790, OPUNC03G19830, OPUNC03G19840, OPUNC03G19860, OPUNC03G19920, OPUNC03G19950, OPUNC03G20040,
OPUNC03G20050, OPUNC03G20110, OPUNC03G20130, OPUNC03G20150, OPUNC03G20240, OPUNC03G20400, OPUNC03G20450, OPUNC03G20520, OPUNC03G20590, OPUNC03G20640, OPUNC03G20680, OPUNC03G20730, OPUNC03G21000, OPUNC03G21080, OPUNC03G21260, OPUNC03G21270, OPUNC03G21290, OPUNC03G21360, OPUNC03G21630, OPUNC03G21650, OPUNC03G21660, OPUNC03G21720, OPUNC03G21770, OPUNC03G21790, OPUNC03G21820,
OPUNC03G21930, OPUNC03G21940, OPUNC03G21950, OPUNC03G22070, OPUNC03G22240, OPUNC03G22260, OPUNC03G22330, OPUNC03G22460, OPUNC03G22560, OPUNC03G22590, OPUNC03G22610, OPUNC03G22620, OPUNC03G22630, OPUNC03G22670, OPUNC03G22680, OPUNC03G22700, OPUNC03G22710, OPUNC03G22740, OPUNC03G22750, OPUNC03G22930, OPUNC03G22960, OPUNC03G22970, OPUNC03G23020, OPUNC03G23120, OPUNC03G23140,
OPUNC03G23150, OPUNC03G23260, OPUNC03G23280, OPUNC03G23290, OPUNC03G23300, OPUNC03G23340, OPUNC03G23360, OPUNC03G23430, OPUNC03G23470, OPUNC03G23500, OPUNC03G23580, OPUNC03G23610, OPUNC03G23650, OPUNC03G23810, OPUNC03G23850, OPUNC03G23860, OPUNC03G23880, OPUNC03G23930, OPUNC03G23980, OPUNC03G24000, OPUNC03G24110, OPUNC03G24300, OPUNC03G24310, OPUNC03G24400, OPUNC03G24450,
OPUNC03G24470, OPUNC03G24550, OPUNC03G24560, OPUNC03G24630, OPUNC03G24680, OPUNC03G24710, OPUNC03G24810, OPUNC03G24830, OPUNC03G24840, OPUNC03G24850, OPUNC03G24860, OPUNC03G24900, OPUNC03G24930, OPUNC03G24940, OPUNC03G24980, OPUNC03G25030, OPUNC03G25080, OPUNC03G25090, OPUNC03G25160, OPUNC03G25170, OPUNC03G25180, OPUNC03G25200, OPUNC03G25250, OPUNC03G25310, OPUNC03G25320,
OPUNC03G25340, OPUNC03G25400, OPUNC03G25420, OPUNC03G25450, OPUNC03G25460, OPUNC03G25480, OPUNC03G25670, OPUNC03G25690, OPUNC03G25760, OPUNC03G25820, OPUNC03G25850, OPUNC03G25940, OPUNC03G25960, OPUNC03G26000, OPUNC03G26090, OPUNC03G26100, OPUNC03G26160, OPUNC03G26180, OPUNC03G26350, OPUNC03G26390, OPUNC03G26400, OPUNC03G26420, OPUNC03G26470, OPUNC03G26480, OPUNC03G26530,
OPUNC03G26610, OPUNC03G26700, OPUNC03G26710, OPUNC03G26740, OPUNC03G26770, OPUNC03G26860, OPUNC03G26870, OPUNC03G26880, OPUNC03G26940, OPUNC03G26960, OPUNC03G26990, OPUNC03G27080, OPUNC03G27090, OPUNC03G27110, OPUNC03G27140, OPUNC03G27170, OPUNC03G27180, OPUNC03G27190, OPUNC03G27250, OPUNC03G27280, OPUNC03G27290, OPUNC03G27350, OPUNC03G27380, OPUNC03G27420, OPUNC03G27470,
OPUNC03G27480, OPUNC03G27510, OPUNC03G27540, OPUNC03G27600, OPUNC03G27620, OPUNC03G27690, OPUNC03G27710, OPUNC03G27720, OPUNC03G27800, OPUNC03G27860, OPUNC03G28130, OPUNC03G28160, OPUNC03G28170, OPUNC03G28190, OPUNC03G28300, OPUNC03G28310, OPUNC03G28460, OPUNC03G28480, OPUNC03G28500, OPUNC03G28530, OPUNC03G28540, OPUNC03G28560, OPUNC03G28600, OPUNC03G28620, OPUNC03G28770,
OPUNC03G28830, OPUNC03G28840, OPUNC03G28880, OPUNC03G29010, OPUNC03G29080, OPUNC03G29150, OPUNC03G29160, OPUNC03G29180, OPUNC03G29270, OPUNC03G29280, OPUNC03G29340, OPUNC03G29380, OPUNC03G29390, OPUNC03G29410, OPUNC03G29420, OPUNC03G29430, OPUNC03G29450, OPUNC03G29460, OPUNC03G29530, OPUNC03G29570, OPUNC03G29620, OPUNC03G29650, OPUNC03G29670, OPUNC03G29710, OPUNC03G29760,
OPUNC03G29800, OPUNC03G29830, OPUNC03G29890, OPUNC03G29900, OPUNC03G29920, OPUNC03G29940, OPUNC03G29950, OPUNC03G30000, OPUNC03G30010, OPUNC03G30030, OPUNC03G30050, OPUNC03G30200, OPUNC03G30220, OPUNC03G30250, OPUNC03G30310, OPUNC03G30350, OPUNC03G30390, OPUNC03G30420, OPUNC03G30430, OPUNC03G30450, OPUNC03G30590, OPUNC03G30620, OPUNC03G30660, OPUNC03G30670, OPUNC03G30760,
OPUNC03G30770, OPUNC03G30790, OPUNC03G30820, OPUNC03G30850, OPUNC03G30860, OPUNC03G30880, OPUNC03G30930, OPUNC03G30970, OPUNC03G31020, OPUNC03G31110, OPUNC03G31130, OPUNC03G31200, OPUNC03G31260, OPUNC03G31270, OPUNC03G31280, OPUNC03G31290, OPUNC03G31310, OPUNC03G31340, OPUNC03G31370, OPUNC03G31390, OPUNC03G31400, OPUNC03G31410, OPUNC03G31440, OPUNC03G31460, OPUNC03G31480,
OPUNC03G31510, OPUNC03G31530, OPUNC03G31590, OPUNC03G31630, OPUNC03G31670, OPUNC03G31730, OPUNC03G31910, OPUNC03G31930, OPUNC03G31940, OPUNC03G32000, OPUNC03G32010, OPUNC03G32040, OPUNC03G32050, OPUNC03G32060, OPUNC03G32150, OPUNC03G32170, OPUNC03G32190, OPUNC03G32230, OPUNC03G32300, OPUNC03G32350, OPUNC03G32440, OPUNC03G32460, OPUNC03G32610, OPUNC03G32650, OPUNC03G32680,
OPUNC03G32710, OPUNC03G32730, OPUNC03G32750, OPUNC03G32800, OPUNC03G32810, OPUNC03G32860, OPUNC03G32970, OPUNC03G32990, OPUNC03G33040, OPUNC03G33100, OPUNC03G33140, OPUNC03G33170, OPUNC03G33200, OPUNC03G33230, OPUNC03G33260, OPUNC03G33270, OPUNC03G33280, OPUNC03G33430, OPUNC03G33440, OPUNC03G33450, OPUNC03G33510, OPUNC03G33640, OPUNC03G33650, OPUNC03G33670, OPUNC03G33680,
OPUNC03G33710, OPUNC03G33790, OPUNC03G33820, OPUNC03G33840, OPUNC03G33850, OPUNC03G33860, OPUNC03G33900, OPUNC03G33910, OPUNC03G33920, OPUNC03G34010, OPUNC03G34020, OPUNC03G34090, OPUNC03G34100, OPUNC03G34160, OPUNC03G34170, OPUNC03G34200, OPUNC03G34210, OPUNC03G34250, OPUNC03G34270, OPUNC03G34280, OPUNC03G34320, OPUNC03G34330, OPUNC03G34360, OPUNC03G34370, OPUNC03G34450,
OPUNC03G34460, OPUNC03G34530, OPUNC03G34580, OPUNC03G34590, OPUNC03G34680, OPUNC03G34700, OPUNC03G34710, OPUNC03G34720, OPUNC03G34740, OPUNC03G34750, OPUNC03G34760, OPUNC03G34780, OPUNC03G34790, OPUNC03G34810, OPUNC03G34830, OPUNC03G34850, OPUNC03G34920, OPUNC03G34940, OPUNC03G34960, OPUNC03G34980, OPUNC03G34990, OPUNC03G35050, OPUNC03G35100, OPUNC03G35180, OPUNC03G35200,
OPUNC03G35340, OPUNC03G35350, OPUNC03G35470, OPUNC03G35500, OPUNC03G35510, OPUNC03G35520, OPUNC03G35540, OPUNC03G35590, OPUNC03G35620, OPUNC03G35630, OPUNC03G35680, OPUNC03G35750, OPUNC03G35790, OPUNC03G35800, OPUNC03G35830, OPUNC03G35850, OPUNC03G35880, OPUNC03G35920, OPUNC03G35960, OPUNC03G36090, OPUNC03G36110, OPUNC03G36150, OPUNC03G36170, OPUNC03G36210, OPUNC03G36220,
OPUNC03G36270, OPUNC03G36400, OPUNC03G36420, OPUNC03G36430, OPUNC03G36440, OPUNC03G36460, OPUNC03G36490, OPUNC03G36550, OPUNC03G36590, OPUNC03G36630, OPUNC03G36680, OPUNC03G36700, OPUNC03G36710, OPUNC03G36730, OPUNC03G36770, OPUNC03G36790, OPUNC03G36860, OPUNC03G36870, OPUNC03G36960, OPUNC03G36990, OPUNC03G37050, OPUNC03G37080, OPUNC03G37120, OPUNC03G37160, OPUNC03G37200,
OPUNC03G37240, OPUNC03G37260, OPUNC03G37330, OPUNC03G37400, OPUNC03G37420, OPUNC03G37460, OPUNC03G37510, OPUNC03G37520, OPUNC03G37550, OPUNC03G37560, OPUNC03G37570, OPUNC03G37630, OPUNC03G37810, OPUNC03G37830, OPUNC03G37850, OPUNC03G37860, OPUNC03G37920, OPUNC03G38000, OPUNC03G38030, OPUNC03G38080, OPUNC03G38150, OPUNC03G38200, OPUNC03G38210, OPUNC03G38220, OPUNC03G38230,
OPUNC03G38240, OPUNC03G38250, OPUNC03G38310, OPUNC03G38340, OPUNC03G38350, OPUNC03G38370, OPUNC03G38380, OPUNC03G38390, OPUNC03G38430, OPUNC03G38440, OPUNC03G38460, OPUNC03G38470, OPUNC03G38490, OPUNC03G38500, OPUNC03G38530, OPUNC03G38600, OPUNC03G38640, OPUNC03G38730, OPUNC03G38750, OPUNC03G38780, OPUNC03G38800, OPUNC03G38810, OPUNC03G38820, OPUNC03G38830, OPUNC03G38850,
OPUNC03G38960, OPUNC04G00020, OPUNC04G00190, OPUNC04G00220, OPUNC04G00270, OPUNC04G00320, OPUNC04G00380, OPUNC04G00400, OPUNC04G00520, OPUNC04G00570, OPUNC04G00670, OPUNC04G00720, OPUNC04G00820, OPUNC04G00830, OPUNC04G00840, OPUNC04G00890, OPUNC04G00900, OPUNC04G00930, OPUNC04G01030, OPUNC04G01270, OPUNC04G01280, OPUNC04G01390, OPUNC04G01460, OPUNC04G01680, OPUNC04G01770,
OPUNC04G01870, OPUNC04G01890, OPUNC04G01990, OPUNC04G02040, OPUNC04G02180, OPUNC04G02210, OPUNC04G02240, OPUNC04G02270, OPUNC04G02280, OPUNC04G02290, OPUNC04G02310, OPUNC04G02510, OPUNC04G02590, OPUNC04G02680, OPUNC04G02760, OPUNC04G03030, OPUNC04G03060, OPUNC04G03100, OPUNC04G03240, OPUNC04G03310, OPUNC04G03360, OPUNC04G03630, OPUNC04G03640, OPUNC04G03650, OPUNC04G03710,
OPUNC04G03720, OPUNC04G03740, OPUNC04G03970, OPUNC04G03990, OPUNC04G04040, OPUNC04G04090, OPUNC04G04100, OPUNC04G04110, OPUNC04G04210, OPUNC04G04260, OPUNC04G04300, OPUNC04G04330, OPUNC04G04350, OPUNC04G04380, OPUNC04G04480, OPUNC04G04490, OPUNC04G04520, OPUNC04G04540, OPUNC04G04640, OPUNC04G04760, OPUNC04G04770, OPUNC04G04830, OPUNC04G04980, OPUNC04G05020, OPUNC04G05030,
OPUNC04G05160, OPUNC04G05220, OPUNC04G05270, OPUNC04G05280, OPUNC04G05370, OPUNC04G05540, OPUNC04G05690, OPUNC04G05740, OPUNC04G05780, OPUNC04G05790, OPUNC04G05810, OPUNC04G06060, OPUNC04G06180, OPUNC04G06260, OPUNC04G06390, OPUNC04G06420, OPUNC04G06490, OPUNC04G06510, OPUNC04G06540, OPUNC04G06550, OPUNC04G06580, OPUNC04G06810, OPUNC04G06820, OPUNC04G06840, OPUNC04G06860,
OPUNC04G06880, OPUNC04G06940, OPUNC04G06950, OPUNC04G06960, OPUNC04G07020, OPUNC04G07070, OPUNC04G07080, OPUNC04G07120, OPUNC04G07160, OPUNC04G07300, OPUNC04G07330, OPUNC04G07380, OPUNC04G07450, OPUNC04G07590, OPUNC04G07600, OPUNC04G07630, OPUNC04G07640, OPUNC04G07660, OPUNC04G07710, OPUNC04G07720, OPUNC04G07770, OPUNC04G07790, OPUNC04G07870, OPUNC04G07940, OPUNC04G07970,
OPUNC04G07980, OPUNC04G08020, OPUNC04G08100, OPUNC04G08120, OPUNC04G08130, OPUNC04G08170, OPUNC04G08180, OPUNC04G08200, OPUNC04G08240, OPUNC04G08340, OPUNC04G08350, OPUNC04G08400, OPUNC04G08430, OPUNC04G08490, OPUNC04G08520, OPUNC04G08580, OPUNC04G08620, OPUNC04G08630, OPUNC04G08760, OPUNC04G08780, OPUNC04G08820, OPUNC04G08830, OPUNC04G08840, OPUNC04G08860, OPUNC04G08930,
OPUNC04G08960, OPUNC04G08970, OPUNC04G09010, OPUNC04G09030, OPUNC04G09040, OPUNC04G09050, OPUNC04G09070, OPUNC04G09110, OPUNC04G09120, OPUNC04G09140, OPUNC04G09190, OPUNC04G09310, OPUNC04G09350, OPUNC04G09540, OPUNC04G09560, OPUNC04G09570, OPUNC04G09580, OPUNC04G09630, OPUNC04G09950, OPUNC04G09960, OPUNC04G09990, OPUNC04G10040, OPUNC04G10070, OPUNC04G10120, OPUNC04G10220,
OPUNC04G10230, OPUNC04G10270, OPUNC04G10340, OPUNC04G10350, OPUNC04G10610, OPUNC04G10710, OPUNC04G10760, OPUNC04G10770, OPUNC04G10820, OPUNC04G10830, OPUNC04G10860, OPUNC04G10870, OPUNC04G10880, OPUNC04G10890, OPUNC04G10900, OPUNC04G10910, OPUNC04G10930, OPUNC04G10940, OPUNC04G10970, OPUNC04G11020, OPUNC04G11030, OPUNC04G11040, OPUNC04G11050, OPUNC04G11070, OPUNC04G11090,
OPUNC04G11150, OPUNC04G11170, OPUNC04G11180, OPUNC04G11210, OPUNC04G11240, OPUNC04G11250, OPUNC04G11280, OPUNC04G11300, OPUNC04G11320, OPUNC04G11330, OPUNC04G11340, OPUNC04G11350, OPUNC04G11360, OPUNC04G11380, OPUNC04G11390, OPUNC04G11450, OPUNC04G11490, OPUNC04G11500, OPUNC04G11590, OPUNC04G11600, OPUNC04G11680, OPUNC04G11710, OPUNC04G11820, OPUNC04G11830, OPUNC04G11840,
OPUNC04G11870, OPUNC04G11910, OPUNC04G11960, OPUNC04G12010, OPUNC04G12050, OPUNC04G12150, OPUNC04G12170, OPUNC04G12180, OPUNC04G12230, OPUNC04G12250, OPUNC04G12270, OPUNC04G12280, OPUNC04G12430, OPUNC04G12490, OPUNC04G12630, OPUNC04G12720, OPUNC04G12740, OPUNC04G12770, OPUNC04G12780, OPUNC04G12790, OPUNC04G12810, OPUNC04G12930, OPUNC04G12970, OPUNC04G13010, OPUNC04G13020,
OPUNC04G13040, OPUNC04G13050, OPUNC04G13140, OPUNC04G13250, OPUNC04G13280, OPUNC04G13320, OPUNC04G13550, OPUNC04G13600, OPUNC04G13650, OPUNC04G13680, OPUNC04G13690, OPUNC04G13700, OPUNC04G13710, OPUNC04G13720, OPUNC04G13760, OPUNC04G13830, OPUNC04G13850, OPUNC04G13860, OPUNC04G13880, OPUNC04G13930, OPUNC04G13970, OPUNC04G13990, OPUNC04G14040, OPUNC04G14050, OPUNC04G14060,
OPUNC04G14090, OPUNC04G14130, OPUNC04G14140, OPUNC04G14170, OPUNC04G14290, OPUNC04G14330, OPUNC04G14350, OPUNC04G14370, OPUNC04G14470, OPUNC04G14540, OPUNC04G14560, OPUNC04G14670, OPUNC04G14740, OPUNC04G14780, OPUNC04G14810, OPUNC04G14880, OPUNC04G15120, OPUNC04G15250, OPUNC04G15270, OPUNC04G15310, OPUNC04G15330, OPUNC04G15360, OPUNC04G15370, OPUNC04G15380, OPUNC04G15410,
OPUNC04G15440, OPUNC04G15470, OPUNC04G15550, OPUNC04G15660, OPUNC04G15680, OPUNC04G15900, OPUNC04G15920, OPUNC04G15970, OPUNC04G16000, OPUNC04G16030, OPUNC04G16040, OPUNC04G16120, OPUNC04G16130, OPUNC04G16270, OPUNC04G16320, OPUNC04G16410, OPUNC04G16420, OPUNC04G16460, OPUNC04G16520, OPUNC04G16560, OPUNC04G16570, OPUNC04G16600, OPUNC04G16610, OPUNC04G16630, OPUNC04G16640,
OPUNC04G16740, OPUNC04G16860, OPUNC04G16890, OPUNC04G16930, OPUNC04G17150, OPUNC04G17180, OPUNC04G17200, OPUNC04G17210, OPUNC04G17270, OPUNC04G17320, OPUNC04G17340, OPUNC04G17380, OPUNC04G17520, OPUNC04G17620, OPUNC04G17650, OPUNC04G17710, OPUNC04G17750, OPUNC04G17770, OPUNC04G17800, OPUNC04G17920, OPUNC04G17930, OPUNC04G17980, OPUNC04G18040, OPUNC04G18050, OPUNC04G18070,
OPUNC04G18080, OPUNC04G18190, OPUNC04G18220, OPUNC04G18230, OPUNC04G18300, OPUNC04G18390, OPUNC04G18410, OPUNC04G18420, OPUNC04G18470, OPUNC04G18480, OPUNC04G18510, OPUNC04G18540, OPUNC04G18580, OPUNC04G18620, OPUNC04G18640, OPUNC04G18710, OPUNC04G18750, OPUNC04G18860, OPUNC04G18910, OPUNC04G19010, OPUNC04G19140, OPUNC04G19150, OPUNC04G19220, OPUNC04G19270, OPUNC04G19470,
OPUNC04G19490, OPUNC04G19530, OPUNC04G19600, OPUNC04G19640, OPUNC04G19680, OPUNC04G19760, OPUNC04G19800, OPUNC04G19860, OPUNC04G19950, OPUNC04G19960, OPUNC04G20130, OPUNC04G20160, OPUNC04G20180, OPUNC04G20220, OPUNC04G20230, OPUNC04G20340, OPUNC04G20410, OPUNC04G20650, OPUNC04G20680, OPUNC04G20900, OPUNC04G20920, OPUNC04G20980, OPUNC04G21060, OPUNC04G21100, OPUNC04G21110,
OPUNC04G21120, OPUNC04G21130, OPUNC04G21170, OPUNC04G21190, OPUNC04G21230, OPUNC04G21300, OPUNC04G21340, OPUNC04G21370, OPUNC04G21400, OPUNC04G21410, OPUNC04G21490, OPUNC04G21520, OPUNC04G21560, OPUNC04G21710, OPUNC04G21750, OPUNC04G21760, OPUNC04G21770, OPUNC04G21820, OPUNC04G21830, OPUNC04G21870, OPUNC04G21920, OPUNC04G21930, OPUNC04G21940, OPUNC04G21990, OPUNC04G22050,
OPUNC04G22070, OPUNC04G22120, OPUNC04G22160, OPUNC04G22210, OPUNC04G22220, OPUNC04G22240, OPUNC04G22260, OPUNC04G22280, OPUNC04G22320, OPUNC04G22470, OPUNC04G22510, OPUNC04G22540, OPUNC04G22590, OPUNC04G22600, OPUNC04G22610, OPUNC04G22660, OPUNC04G22790, OPUNC04G22810, OPUNC04G22840, OPUNC04G22900, OPUNC04G22910, OPUNC04G22930, OPUNC04G22960, OPUNC04G22980, OPUNC04G22990,
OPUNC04G23010, OPUNC04G23030, OPUNC04G23040, OPUNC04G23090, OPUNC04G23170, OPUNC04G23180, OPUNC04G23280, OPUNC04G23350, OPUNC04G23360, OPUNC04G23420, OPUNC04G23460, OPUNC04G23470, OPUNC04G23480, OPUNC04G23490, OPUNC04G23530, OPUNC04G23540, OPUNC04G23650, OPUNC04G23690, OPUNC04G23730, OPUNC04G23900, OPUNC04G23930, OPUNC04G23970, OPUNC04G24020, OPUNC04G24040, OPUNC04G24140,
OPUNC04G24200, OPUNC04G24210, OPUNC04G24220, OPUNC04G24230, OPUNC04G24280, OPUNC04G24310, OPUNC04G24450, OPUNC04G24570, OPUNC04G24590, OPUNC04G24620, OPUNC04G24650, OPUNC04G24670, OPUNC04G24700, OPUNC04G24730, OPUNC04G24910, OPUNC04G24930, OPUNC04G25010, OPUNC04G25040, OPUNC04G25050, OPUNC04G25060, OPUNC04G25070, OPUNC04G25190, OPUNC04G25310, OPUNC04G25320, OPUNC04G25380,
OPUNC04G25410, OPUNC04G25460, OPUNC04G25570, OPUNC04G25590, OPUNC04G25610, OPUNC04G25660, OPUNC04G25730, OPUNC04G25860, OPUNC04G25870, OPUNC04G25880, OPUNC04G25960, OPUNC04G26010, OPUNC04G26060, OPUNC04G26070, OPUNC04G26200, OPUNC04G26270, OPUNC04G26290, OPUNC04G26380, OPUNC04G26440, OPUNC04G26480, OPUNC04G26500, OPUNC04G26580, OPUNC04G26640, OPUNC04G26680, OPUNC04G26690,
OPUNC04G26820, OPUNC04G26860, OPUNC04G26880, OPUNC04G26930, OPUNC04G26950, OPUNC04G27070, OPUNC04G27090, OPUNC04G27100, OPUNC04G27190, OPUNC04G27240, OPUNC04G27280, OPUNC04G27290, OPUNC04G27400, OPUNC04G27410, OPUNC04G27470, OPUNC04G27530, OPUNC04G27580, OPUNC04G27600, OPUNC04G27610, OPUNC04G27670, OPUNC04G27710, OPUNC04G27730, OPUNC04G27750, OPUNC04G27800, OPUNC04G27810,
OPUNC04G27830, OPUNC04G27870, OPUNC04G27900, OPUNC04G27980, OPUNC04G28070, OPUNC04G28160, OPUNC04G28210, OPUNC04G28280, OPUNC04G28310, OPUNC04G28340, OPUNC04G28350, OPUNC04G28550, OPUNC05G00090, OPUNC05G00100, OPUNC05G00120, OPUNC05G00150, OPUNC05G00170, OPUNC05G00210, OPUNC05G00260, OPUNC05G00270, OPUNC05G00290, OPUNC05G00300, OPUNC05G00320, OPUNC05G00400, OPUNC05G00490,
OPUNC05G00550, OPUNC05G00600, OPUNC05G00620, OPUNC05G00640, OPUNC05G00700, OPUNC05G00750, OPUNC05G00760, OPUNC05G00780, OPUNC05G00790, OPUNC05G00810, OPUNC05G00850, OPUNC05G00870, OPUNC05G00880, OPUNC05G00900, OPUNC05G00910, OPUNC05G00950, OPUNC05G00960, OPUNC05G00990, OPUNC05G01000, OPUNC05G01040, OPUNC05G01080, OPUNC05G01090, OPUNC05G01120, OPUNC05G01140, OPUNC05G01180,
OPUNC05G01200, OPUNC05G01480, OPUNC05G01510, OPUNC05G01520, OPUNC05G01530, OPUNC05G01590, OPUNC05G01650, OPUNC05G01670, OPUNC05G01680, OPUNC05G01750, OPUNC05G01830, OPUNC05G01850, OPUNC05G01860, OPUNC05G01930, OPUNC05G01940, OPUNC05G01980, OPUNC05G01990, OPUNC05G02060, OPUNC05G02070, OPUNC05G02140, OPUNC05G02170, OPUNC05G02190, OPUNC05G02200, OPUNC05G02260, OPUNC05G02350,
OPUNC05G02390, OPUNC05G02490, OPUNC05G02510, OPUNC05G02660, OPUNC05G02670, OPUNC05G02810, OPUNC05G02830, OPUNC05G02840, OPUNC05G02880, OPUNC05G02900, OPUNC05G02920, OPUNC05G02930, OPUNC05G02980, OPUNC05G03020, OPUNC05G03060, OPUNC05G03070, OPUNC05G03080, OPUNC05G03150, OPUNC05G03240, OPUNC05G03250, OPUNC05G03290, OPUNC05G03320, OPUNC05G03330, OPUNC05G03350, OPUNC05G03370,
OPUNC05G03390, OPUNC05G03400, OPUNC05G03410, OPUNC05G03450, OPUNC05G03470, OPUNC05G03500, OPUNC05G03550, OPUNC05G03620, OPUNC05G03650, OPUNC05G03670, OPUNC05G03720, OPUNC05G03740, OPUNC05G03760, OPUNC05G03810, OPUNC05G03860, OPUNC05G03920, OPUNC05G03930, OPUNC05G04010, OPUNC05G04030, OPUNC05G04060, OPUNC05G04070, OPUNC05G04090, OPUNC05G04120, OPUNC05G04190, OPUNC05G04400,
OPUNC05G04590, OPUNC05G04660, OPUNC05G04690, OPUNC05G04700, OPUNC05G04710, OPUNC05G04750, OPUNC05G04770, OPUNC05G04790, OPUNC05G04810, OPUNC05G04850, OPUNC05G04890, OPUNC05G04900, OPUNC05G04950, OPUNC05G04960, OPUNC05G04970, OPUNC05G04990, OPUNC05G05010, OPUNC05G05030, OPUNC05G05050, OPUNC05G05070, OPUNC05G05110, OPUNC05G05120, OPUNC05G05170, OPUNC05G05250, OPUNC05G05340,
OPUNC05G05350, OPUNC05G05360, OPUNC05G05630, OPUNC05G05710, OPUNC05G05720, OPUNC05G05890, OPUNC05G05960, OPUNC05G05980, OPUNC05G06010, OPUNC05G06050, OPUNC05G06080, OPUNC05G06100, OPUNC05G06160, OPUNC05G06190, OPUNC05G06240, OPUNC05G06390, OPUNC05G06410, OPUNC05G06430, OPUNC05G06440, OPUNC05G06480, OPUNC05G06540, OPUNC05G06560, OPUNC05G06620, OPUNC05G06630, OPUNC05G06700,
OPUNC05G06740, OPUNC05G06770, OPUNC05G06800, OPUNC05G06840, OPUNC05G06870, OPUNC05G06910, OPUNC05G07010, OPUNC05G07050, OPUNC05G07140, OPUNC05G07190, OPUNC05G07200, OPUNC05G07240, OPUNC05G07270, OPUNC05G07290, OPUNC05G07310, OPUNC05G07390, OPUNC05G07400, OPUNC05G07540, OPUNC05G07550, OPUNC05G07650, OPUNC05G07740, OPUNC05G07910, OPUNC05G07920, OPUNC05G08070, OPUNC05G08240,
OPUNC05G08300, OPUNC05G08330, OPUNC05G08390, OPUNC05G08400, OPUNC05G08420, OPUNC05G08440, OPUNC05G08450, OPUNC05G08530, OPUNC05G08540, OPUNC05G08590, OPUNC05G08920, OPUNC05G08950, OPUNC05G08980, OPUNC05G09020, OPUNC05G09060, OPUNC05G09130, OPUNC05G09170, OPUNC05G09180, OPUNC05G09200, OPUNC05G09210, OPUNC05G09220, OPUNC05G09320, OPUNC05G09470, OPUNC05G09500, OPUNC05G09570
